# Peptidoglycan biosynthesis - Enterobacter adelaidei
KEGG pathway eax00550
Organism: Enterobacter adelaidei (Prokaryotes > Bacteria > Enterobacteria > Enterobacter)
Derived from the reference map by orthology, which does not show that the pathway is active here.
Only part of this genome's gene assignments is listed here.
Class: Metabolism > Glycan biosynthesis and metabolism

Peptidoglycan is a macromolecule made of long aminosugar strands cross-linked by short peptides. It forms the cell wall in bacteria surrounding the cytoplasmic membrane. The glycan strands are typically comprised of repeating N-acetylglucosamine (GlcNAc) and N-acetylmuramic acid (MurNAc) disaccharides. Each MurNAc is linked to a peptide of three to five amino acid residues. Disaccharide subunits are first assembled on the cytoplasmic side of the bacterial membrane on a polyisoprenoid anchor (lipid I and II). Polymerization of disaccharide subunits by transglycosylases and cross-linking of glycan strands by transpeptidases occur on the other side of the membrane. Bacterial cell wall biosynthesis inhibitors form a major class of antibiotics.

## Reactions
  UDP-N-acetyl-alpha-D-glucosamine => UDP-N-acetyl-3-(1-carboxyvinyl)-D-glucosamine. Phosphoenolpyruvate + UDP-N-acetyl-alpha-D-glucosamine <=> UDP-N-acetyl-3-(1-carboxyvinyl)-D-glucosamine + Orthophosphate (R00660, EC 2.5.1.7). Catalysed by UDP-N-acetylglucosamine 1-carboxyvinyltransferase: murA (AAHF05_19965).
  UDP-N-acetyl-3-(1-carboxyvinyl)-D-glucosamine => UDP-N-acetylmuramate. UDP-N-acetylmuramate + NAD+ <=> UDP-N-acetyl-3-(1-carboxyvinyl)-D-glucosamine + NADH + H+ (R03191, EC 1.3.1.98). Catalysed by UDP-N-acetylmuramate dehydrogenase: murB (AAHF05_21290).
  UDP-N-acetylmuramate => UDP-N-acetylmuramoyl-L-alanine. ATP + UDP-N-acetylmuramate + L-Alanine <=> ADP + Orthophosphate + UDP-N-acetylmuramoyl-L-alanine (R03193, EC 6.3.2.8). Catalysed by UDP-N-acetylmuramate--alanine ligase: murC (AAHF05_03580).
  UDP-N-acetylmuramoyl-L-alanine => UDP-N-acetylmuramoyl-L-alanyl-D-glutamate. ATP + UDP-N-acetylmuramoyl-L-alanine + D-Glutamate <=> ADP + Orthophosphate + UDP-N-acetylmuramoyl-L-alanyl-D-glutamate (R02783, EC 6.3.2.9). Catalysed by UDP-N-acetylmuramoylalanine--D-glutamate ligase: murD (AAHF05_03565).
  UDP-N-acetylmuramoyl-L-alanyl-gamma-D-glutamyl-L-lysine + D-Alanyl-D-alanine => UDPMurNAc(oyl-L-Ala-D-gamma-Glu-L-Lys-D-Ala-D-Ala). ATP + UDP-N-acetylmuramoyl-L-alanyl-gamma-D-glutamyl-L-lysine + D-Alanyl-D-alanine <=> ADP + Orthophosphate + UDPMurNAc(oyl-L-Ala-D-gamma-Glu-L-Lys-D-Ala-D-Ala) (R04573, EC 6.3.2.10). Catalysed by UDP-N-acetylmuramoyl-tripeptide--D-alanyl-D-alanine ligase: murF (AAHF05_03555).
  UDPMurNAc(oyl-L-Ala-D-gamma-Glu-L-Lys-D-Ala-D-Ala) + di-trans,poly-cis-Undecaprenyl phosphate => MurAc(oyl-L-Ala-D-gamma-Glu-L-Lys-D-Ala-D-Ala)-diphospho-undecaprenol. UDPMurNAc(oyl-L-Ala-D-gamma-Glu-L-Lys-D-Ala-D-Ala) + di-trans,poly-cis-Undecaprenyl phosphate <=> UMP + MurAc(oyl-L-Ala-D-gamma-Glu-L-Lys-D-Ala-D-Ala)-diphospho-undecaprenol (R05629, EC 2.7.8.13). Catalysed by phospho-N-acetylmuramoyl-pentapeptide-transferase: mraY (AAHF05_03560).
  MurAc(oyl-L-Ala-D-gamma-Glu-L-Lys-D-Ala-D-Ala)-diphospho-undecaprenol => Undecaprenyl-diphospho-N-acetylmuramoyl-(N-acetylglucosamine)-L-alanyl-gamma-D-glutamyl-L-lysyl-D-alanyl-D-alanine. MurAc(oyl-L-Ala-D-gamma-Glu-L-Lys-D-Ala-D-Ala)-diphospho-undecaprenol + UDP-N-acetyl-alpha-D-glucosamine <=> Undecaprenyl-diphospho-N-acetylmuramoyl-(N-acetylglucosamine)-L-alanyl-gamma-D-glutamyl-L-lysyl-D-alanyl-D-alanine + UDP (R05662, EC 2.4.1.227). Catalysed by UDP-N-acetylglucosamine--N-acetylmuramyl-(pentapeptide) pyrophosphoryl-undecaprenol N-acetylglucosamine transferase: murG (AAHF05_03575).
  UDP-N-acetylmuramoyl-L-alanyl-D-glutamate => UDP-N-acetylmuramoyl-L-alanyl-gamma-D-glutamyl-meso-2,6-diaminopimelate. ATP + UDP-N-acetylmuramoyl-L-alanyl-D-glutamate + meso-2,6-Diaminoheptanedioate <=> ADP + Orthophosphate + UDP-N-acetylmuramoyl-L-alanyl-gamma-D-glutamyl-meso-2,6-diaminopimelate (R02788, EC 6.3.2.13). Catalysed by UDP-N-acetylmuramoyl-L-alanyl-D-glutamate--2,6-diaminopimelate ligase: murE (AAHF05_03550).
  UDP-N-acetylmuramoyl-L-alanyl-gamma-D-glutamyl-meso-2,6-diaminopimelate + D-Alanyl-D-alanine => UDP-N-acetylmuramoyl-L-alanyl-D-glutamyl-6-carboxy-L-lysyl-D-alanyl-D-alanine. ATP + UDP-N-acetylmuramoyl-L-alanyl-gamma-D-glutamyl-meso-2,6-diaminopimelate + D-Alanyl-D-alanine <=> ADP + Orthophosphate + UDP-N-acetylmuramoyl-L-alanyl-D-glutamyl-6-carboxy-L-lysyl-D-alanyl-D-alanine (R04617, EC 6.3.2.10). Catalysed by UDP-N-acetylmuramoyl-tripeptide--D-alanyl-D-alanine ligase: murF.
  UDP-N-acetylmuramoyl-L-alanyl-D-glutamyl-6-carboxy-L-lysyl-D-alanyl-D-alanine + di-trans,poly-cis-Undecaprenyl phosphate => Undecaprenyl-diphospho-N-acetylmuramoyl-L-alanyl-D-glutamyl-meso-2,6-diaminopimeloyl-D-alanyl-D-alanine. UDP-N-acetylmuramoyl-L-alanyl-D-glutamyl-6-carboxy-L-lysyl-D-alanyl-D-alanine + di-trans,poly-cis-Undecaprenyl phosphate <=> UMP + Undecaprenyl-diphospho-N-acetylmuramoyl-L-alanyl-D-glutamyl-meso-2,6-diaminopimeloyl-D-alanyl-D-alanine (R05630, EC 2.7.8.13). Catalysed by phospho-N-acetylmuramoyl-pentapeptide-transferase: mraY.
  Undecaprenyl-diphospho-N-acetylmuramoyl-L-alanyl-D-glutamyl-meso-2,6-diaminopimeloyl-D-alanyl-D-alanine => Undecaprenyl-diphospho-N-acetylmuramoyl-(N-acetylglucosamine)-L-alanyl-D-glutamyl-meso-2,6-diaminopimeloyl-D-alanyl-D-alanine. Undecaprenyl-diphospho-N-acetylmuramoyl-L-alanyl-D-glutamyl-meso-2,6-diaminopimeloyl-D-alanyl-D-alanine + UDP-N-acetyl-alpha-D-glucosamine <=> Undecaprenyl-diphospho-N-acetylmuramoyl-(N-acetylglucosamine)-L-alanyl-D-glutamyl-meso-2,6-diaminopimeloyl-D-alanyl-D-alanine + UDP (R05032, EC 2.4.1.227). Catalysed by UDP-N-acetylglucosamine--N-acetylmuramyl-(pentapeptide) pyrophosphoryl-undecaprenol N-acetylglucosamine transferase: murG.
  UDP-N-acetyl-3-(1-carboxyvinyl)-D-glucosamine => UDP-N-acetylmuramate. UDP-N-acetylmuramate + NADP+ <=> UDP-N-acetyl-3-(1-carboxyvinyl)-D-glucosamine + NADPH + H+ (R03192, EC 1.3.1.98). Catalysed by UDP-N-acetylmuramate dehydrogenase: murB.
  D-Alanine <=> D-Alanyl-D-alanine. ATP + 2 D-Alanine <=> ADP + Orthophosphate + D-Alanyl-D-alanine (R01150, EC 6.3.2.4). Catalysed by D-alanine-D-alanine ligase: AAHF05_03585, ddlA (AAHF05_04545).
  trans,trans-Farnesyl diphosphate => di-trans,poly-cis-Undecaprenyl diphosphate. trans,trans-Farnesyl diphosphate + 8 Isopentenyl diphosphate <=> di-trans,poly-cis-Undecaprenyl diphosphate + 8 Diphosphate (R06447, EC 2.5.1.31). Catalysed by undecaprenyl diphosphate synthase: ispU (AAHF05_04000).
  di-trans,poly-cis-Undecaprenyl diphosphate => di-trans,poly-cis-Undecaprenyl phosphate. di-trans,poly-cis-Undecaprenyl diphosphate + H2O <=> di-trans,poly-cis-Undecaprenyl phosphate + Orthophosphate (R05627, EC 3.6.1.27). Catalysed by undecaprenyl-diphosphatase: bacA (AAHF05_19300); undecaprenyl-diphosphatase: ybjG (AAHF05_06790).

## Other genes on the map
  AAHF05_03545: peptidoglycan glycosyltransferase FtsI [K03587; EC 3.4.16.4]
  ftsI (AAHF05_13010): (GenBank) peptidoglycan glycosyltransferase FtsI [K03587; EC 3.4.16.4]
  ftsW (AAHF05_03570): (GenBank) cell division protein FtsW [K03588; EC 2.4.99.28]
  mtgA (AAHF05_20055): (GenBank) monofunctional biosynthetic peptidoglycan transglycosylase [K03814; EC 2.4.99.28]
  mrcB (AAHF05_03885): (GenBank) bifunctional glycosyl transferase\/transpeptidase [K05365; EC 2.4.99.28, 3.4.16.4]
  mrcA (AAHF05_20845): (GenBank) peptidoglycan glycosyltransferase\/peptidoglycan DD-transpeptidase MrcA [K05366; EC 2.4.99.28, 3.4.16.4]
  pbpC (AAHF05_16710): (GenBank) peptidoglycan glycosyltransferase PbpC [K05367; EC 2.4.99.28]
  mrdA (AAHF05_05845): (GenBank) peptidoglycan DD-transpeptidase MrdA [K05515; EC 3.4.16.4]
  mrdB (AAHF05_05840): (GenBank) peptidoglycan glycosyltransferase MrdB [K05837; EC 2.4.99.28]
  dacA (AAHF05_05830): (GenBank) D-alanyl-D-alanine carboxypeptidase DacA [K07258; EC 3.4.16.4]
  dacC (AAHF05_06780): (GenBank) serine-type D-Ala-D-Ala carboxypeptidase [K07258; EC 3.4.16.4]
  dacD (AAHF05_14270): (GenBank) serine-type D-Ala-D-Ala carboxypeptidase DacD [K07258; EC 3.4.16.4]
  dacB (AAHF05_19920): (GenBank) serine-type D-Ala-D-Ala carboxypeptidase [K07259; EC 3.4.16.4, 3.4.21.-]
